XMP biosynthesis via de novo pathway in Sphingomonas rhizophila

Class: Purine metabolism. Proteins placed by automatic annotation (unreviewed entries).

Sub-pathway: XMP from IMP
Step 1 of 1: IMP dehydrogenase (EC 1.1.1.205). Genes: guaB (H9L12_05560, A0A7G9SDQ0)
  IMP + NAD(+) + H2O = XMP + NADH + H(+) [RHEA:11708]
